UDP-alpha-D-xylose biosynthesis in Acanthochromis polyacanthus

Class: Nucleotide-sugar biosynthesis. Proteins placed by automatic annotation (unreviewed entries).

Sub-pathway: UDP-alpha-D-xylose from UDP-alpha-D-glucuronate
Step 1 of 1: UDP-glucuronate decarboxylase (EC 4.1.1.35). Genes: ENSAPOG00000008696.1 (A0A3Q1G4G9)
  UDP-alpha-D-glucuronate + H(+) = UDP-alpha-D-xylose + CO2 [RHEA:23916]
